MapMan bin: RNA processing > RNA surveillance > non-canonical RNA decapping and decay > decapping nuclease (DXO1)
Species: Chlamydomonas reinhardtii
Database: MapMan bin assignment (PLAZA 5.0)
Identifier: 16.4.3.1
Parent bin: RNA processing > RNA surveillance > non-canonical RNA decapping and decay

Genes assigned to this bin (1):
- CHLRE_07g338400v5 (uncharacterized protein)
